Polypeptide chain elongation in Segatella oris C735

Class: Protein biosynthesis. Proteins placed by automatic annotation (unreviewed entries).

Other members. Genes: efp (HMPREF0665_01733, D7NDV9)
